Organism: Fusobacterium gonidiaformans 3-1-5R
Category: Metabolic
Propagated by homology from PW000951

Description:
The colonic acid building blocks biosynthesis starts with a Beta-D-Glucose undergoing a transport reaction mediated by a glucose PTS permease. The permease phosphorylates the Beta-D-Glucose, producing a Beta-D-Glucose 6-phosphate. This compound can either change to an Alpha-D-Glucose 6-phosphate spontaneously or into a fructose 6-phosphate through a glucose-6-phosphate isomerase. The latter compound can also be present in E.coli through the interaction of D-fructose and a mannose PTS permease which phosphorylate the D-fructose. Fructose 6-phosphate interacts in a reversible reaction with mannose-6-phosphate isomerase in order to produce a Alpha-D-mannose 6-phosphate. This compound can also be present in E.coli through the interaction of Alpha-D-mannose and a mannose PTS permease which phosphorylates the alpha-D-mannose. Alpha-D-mannose 6-phosphate interacts in a reversible reaction with a phosphomannomutase to produce a alpha-D-mannose 1-phosphate. This compound in turn with a hydrogen ion and gtp undergoes a reaction with a mannose-1-phosphate guanylyltransferase, releasing a pyrophosphate and producing a guanosine diphosphate mannose. Guanosine diphosphate mannose interacts with gdp-mannose 4,6-dehydratase releasing a water, and gdp-4-dehydro-6-deoxy-D-mannose. This compound in turn with hydrogen ion and NADPH interact with GDP-L-fucose synthase releasing NADP and producing a GDP-L-fucose. The Alpha-D-Glucose 6-phosphate interacts in a reversible reaction with phosphoglucomutase-1 to produce a alpha-D-glucose 1-phosphate. This in turn with UTP and hydrogen ion interact with UTP--glucose-1-phosphate uridyleltransferase releasing a pyrophosphate and UDP-glucose. UDP-glucose can either interact with galactose-1-phosphate uridylyltransferase to produce a UDP-galactose or in turn with NAD and water interact with UDP-glucose 6-dehydrogenase releasing a NADH and a hydrogen ion and producing a UDP-glucuronate. GDP-L-fucose, UDP-glucose, UDP-galactose and UDP-glucuronate are sugars that need to be activated in the form of nucleotide sugar prior to their assembly into colanic acid, also known as M antigen. Colanic acid is an extracellular polysaccharide which has been linked to a cluster of 19 genes(wca).

Reactions among these elements:
1. β-D-Glucose 6-phosphate => Glucose 6-phosphate
2. Glucose 6-phosphate <=> α-D-glucose-1-phosphate; catalysed by phosphoglucomutase
3. α-D-glucose-1-phosphate + Uridine triphosphate + Hydrogen Ion => Pyrophosphate + Uridine diphosphate glucose; catalysed by UTP--glucose-1-phosphate uridylyltransferase

Proteins:
UTP--glucose-1-phosphate uridylyltransferase; Phosphoglucomutase; Acyl carrier protein; Uncharacterized protein; Phosphocarrier protein HPr; Thiamine-phosphate synthase; Glucose-specific phosphotransferase enzyme IIA component

Genes in the diagram:
ptsH, FSBG_00366, FSBG_00583, thiE

Compounds and other labels in the diagram:
D-Fructose; Fructose 6-phosphate; GDP-4-Dehydro-6-deoxy-D-mannose; GDP-L-fucose; Glucose 6-phosphate; Guanosine diphosphate mannose; Guanosine triphosphate; Hydrogen Ion; NAD; NADH; NADP; NADPH; Protein; Pyrophosphate; Uridine diphosphategalactose; Uridine diphosphate glucose; Uridine diphosphate glucuronic acid; Uridine triphosphate; Water; α-D-glucose-1-phosphate; α-D-mannose; α-D-mannose 1-phosphate; α-D-Mannose 6-phosphate; β-D-Glucose; β-D-Glucose 6-phosphate

Pathway: Colanic Acid Building Blocks Biosynthesis (PW464256)